A KEGG organism pathway
Organism: Epilithonimonas vandammei (Prokaryotes > Bacteria > Bacteroidota > Epilithonimonas)
Derived from the reference map by orthology, which does not show that the pathway is active here.
Only part of this genome's gene assignments is listed here.

Genes:
- ligA (EIB75_04800): DNA ligase (NAD+) [K01972; EC 6.5.1.2]
- dnaB (EIB75_11300): replicative DNA helicase [K02314; EC 5.6.2.3]
- EIB75_13005: toprim domain-containing protein [K02316; EC 2.7.7.101]
- polA (EIB75_07605): DNA polymerase I [K02335; EC 2.7.7.7]
- dnaN (EIB75_04715): DNA polymerase III subunit beta [K02338; EC 2.7.7.7]
- holA (EIB75_06005): DNA polymerase III subunit delta [K02340; EC 2.7.7.7]
- EIB75_04750: DNA polymerase III subunit delta' [K02341; EC 2.7.7.7]
- EIB75_08305: DNA polymerase III subunit epsilon [K02342; EC 2.7.7.7]
- dnaX (EIB75_07085): DNA polymerase III subunit gamma/tau [K02343; EC 2.7.7.7]

The pathway described above: DNA replication - Epilithonimonas vandammei
KEGG pathway eva03030
Class: Genetic Information Processing > Replication and repair
